Protein homeostasis > protein quality control > cytosolic  Hsp70 chaperone system > nucleotide exchange factor (FES1)
Helianthus annuus, MapMan bin assignment (PLAZA 5.0)

Identifier: 19.1.5.3
Parent bin: Protein homeostasis > protein quality control > cytosolic  Hsp70 chaperone system

Genes assigned to this bin (2):
- HanXRQChr01g0003311
- HanXRQChr13g0406761
